S-adenosyl-L-methionine biosynthesis in Gordonia spumicola

Class: Amino-acid biosynthesis. Proteins placed by automatic annotation (unreviewed entries).

Sub-pathway: S-adenosyl-L-methionine from L-methionine
Step 1 of 1: methionine adenosyltransferase (EC 2.5.1.6). Genes: metK (nbrc107696_31720, A0A7I9VBI0)
  L-methionine + ATP + H2O = S-adenosyl-L-methionine + phosphate + diphosphate [RHEA:21080]
